Pathway: Quorum sensing - Streptococcus oralis
KEGG pathway sor02024
Organism: Streptococcus oralis (Prokaryotes > Bacteria > Bacilli > Streptococcus)
The steps and any description are KEGG's general ones. This genome's genes are matched to them by orthology.
Class: Cellular Processes > Cellular community - prokaryotes

Interactions and regulation (reference wiring, genes placed by orthology)
* Key: -> activation, -| inhibition, => induced expression, =| repressed expression, --- binding, -+- dissociation, ..> indirect effect, -/- lost interaction, ... state change.
* comC is linked to comD via CSP/CSP
* comD -> comE (phosphorylation)
* comE => comC; comD; comE
* comE -> comX2 (indirect effect)
* Oxygen -> ciaH
* ciaH -> ciaR (phosphorylation)
* ciaR =| comC; comD; comE
* luxS is linked to R-THMF (relation type not given)

Genes
* luxS (SOR_1666): autoinducer-2 production protein LuxS [K07173; EC 4.4.1.21]
* trpAa (SOR_0473): anthranilate synthase component I [K01657; EC 4.1.3.27]
* trpAb (SOR_0474): anthranilate synthase component II [K01658; EC 4.1.3.27]
* SOR_0541: phospho-2-dehydro-3-deoxyheptonate aldolase,(DAHP synthetase isozyme) [K01626; EC 2.5.1.54]
* SOR_0542: phospho-2-dehydro-3-deoxyheptonate aldolase (DAHP synthetase isozyme) [K01626; EC 2.5.1.54]
* livJ (SOR_1382): ABC transporter substrate binding lipoprotein-high-affinity branched chain amino acid transport [K01999]
* livH (SOR_1381): ABC transporter membrane-spanning permease-high-affinity branched-chain amino acid transport [K01997]
* livM (SOR_1380): ABC transporter membrane-spanning permease-high-affinity branched-chain amino acid transport [K01998]
* livG (SOR_1379): ABC transporter, ATP-binding protein-high-affinity branched-chain amino acid transport [K01995]
* livF (SOR_1378): ABC transporter, ATP-binding protein-high-affinity branched-chain amino acid transport [K01996]
* comC (SOR_1986): competence-stimulating peptide; CSP [K12415]
* comA (SOR_0039): peptide transport ATP-binding protein ComA [K12292; EC 3.4.22.-]
* comB (SOR_0040): competence factor transport protein ComB [K12293]
* comD (SOR_1985): signal transduction histidine kinase [K12294; EC 2.7.13.3]
* comE (SOR_1984): DNA-binding response regulator [K12295]
* ciaH (SOR_1194): signal transduction histidine kinase CiaH [K14982; EC 2.7.13.3]
* ciaR (SOR_1195): DNA-binding response regulator CiaR [K14983]
* amiA (SOR_0270): ABC transporter substrate-binding protein-oligopeptide transport [K15580]
* aliB (SOR_0661): ABC transporter, oligopeptide-binding lipoprotein AliB [K15580]
* aliB2 (SOR_1662): AliB-like protein [K15580]
* aliB1 (SOR_1663): ABC-type oligopeptide transport system; AliB-like protein [K15580]
* amiC (SOR_0271): ABC transporter membrane-spanning permease-oligopeptide transport [K15581]
* amiD (SOR_0272): ABC transporter membrane-spanning permease-oligopeptide transport [K15582]
* amiE (SOR_0273): ABC transporter ATP-binding protein-oligopeptide transport [K15583]
* amiF (SOR_0274): ABC transporter ATP-binding protein-oligopeptide transport [K10823]
* comX2 (SOR_0194): transcriptional regulator ComX2 [K12296]
* lacD (SOR_0062): Tagatose 1,6-diphosphate aldolase [K01635; EC 4.1.2.40]
* lacD (SOR_1087): tagatose 1,6-diphosphate aldolase [K01635; EC 4.1.2.40]
* oxaA1 (SOR_0180): preprotein translocase subunit YidC1 [K03217]
* oxaA2 (SOR_0256): Preprotein translocase subunit YidC2 [K03217]
* secE (SOR_0192): preprotein translocase, SecE subunit [K03073]
* secG (SOR_1175): preprotein translocase subunit SecG [K03075]
* secY (SOR_1580): preprotein translocase subunit SecY [K03076]
* secY (SOR_1758): preprotein translocase, SecY subunit [K03076]
* yajC (SOR_0184): preprotein translocase subunit YajC [K03210]
* secA (SOR_0540): preprotein translocase, SecA subunit [K03070; EC 7.4.2.8]
* secA (SOR_1576): preprotein translocase subunit SecA [K03070; EC 7.4.2.8]
* ftsY (SOR_0912): SRPR, signal recognition particle-docking protein [K03110]
* srp54 (SOR_1137): signal recognition particle protein [K03106; EC 3.6.5.4]
